Organism: Candidatus Avelusimicrobium gallicola. Proteins placed by automatic annotation (unreviewed entries).

Member: acyl phosphate:glycerol-3-phosphate acyltransferase (EC 2.3.1.275). Genes: plsY (B5F75_00540, A0A1Y4DPI4)
  an acyl phosphate + sn-glycerol 3-phosphate = a 1-acyl-sn-glycero-3-phosphate + phosphate [RHEA:34075]
Member: phosphate acyltransferase (EC 2.3.1.274). Genes: plsX (B5F75_03295, A0A1Y4DCN8)
  a fatty acyl-[ACP] + phosphate = an acyl phosphate + holo-[ACP] [RHEA:42292]

Pathway: phospholipid metabolism (lipid metabolism) in Candidatus Avelusimicrobium gallicola.
